Organism: Mus musculus (translated from human by orthology)

Regulation collected from pathway and interaction resources:
- Map3k7 (Mitogen-activated protein kinase kinase kinase 7) activates [this gene product] [Cui2007, KEGG, Lit-BM-17, NetPath, Reactome, SIGNOR, SPIKE, SignaLink3, Wang; PMID 15764709, 20194509, 25241761, 12482967, 10377264, 10391247, 10823839, 11071635, 11404460, 12709429, 15082531, 15640443, 7693453, 17145710, 23331499]
- [this gene product] ([this gene product]) acts on [this gene product] [CancerCellMap, HINT, HPRD, NetPath, dbPTM, iPTMnet; PMID 12482967, 15082531, 12901858, 17513757, 19345186, 20194509, 26588989, 9448268, 17952062, 19369195, 19690332]
- Hipk2 (Homeodomain-interacting protein kinase 2) activates [this gene product] [ACSN, CancerCellMap, HPRD, Lit-BM-17, SPIKE, Wang; PMID 14567915, 15082531, 15526030, 15708980, 17666529, 18974774, 20307497, 21118996, 21285352, 22236966]
- Wnt5a (Protein Wnt-5a) activates [this gene product] [SignaLink3; PMID 20706670, 23331499]
- Fzd3 (Frizzled-3) activates [this gene product] [SIGNOR; PMID 20828404]
- Signalling regulators without a cited paper, each activates [this gene product]: Bmpr2 [PhosphoNetworks, Wang]; Nr2c2 [KEGG]; Tab1 [Cui2007, Wang]; Tab2 [Wang]
- Foxo1 (Forkhead box protein O1) induces transcription of [this gene product] [TRRUST, DoRothEA confidence D; PMID 23144700]
- Foxp3 (Forkhead box protein P3) regulates transcription of [this gene product] [HTRIdb; PMID 20554955]
- Binding partners, no direction known: Daam1 [SPIKE; PMID 12556497]; Grn [HINT, IntAct; PMID 25910212, 25416956, 31515488]; Rchy1 [InnateDB, IntAct, Lit-BM-17; PMID 21988832]; Zhx3 [HuRI, IntAct; PMID 21516116, 25416956]

Target: Nlk
Identifier: O54949
Protein name: Serine/threonine-protein kinase NLK